Isopentenyl diphosphate biosynthesis via DXP pathway in Streptomyces zagrosensis

Class: Isoprenoid biosynthesis. Proteins placed by automatic annotation (unreviewed entries).

Sub-pathway: isopentenyl diphosphate from 1-deoxy-D-xylulose 5-phosphate
Step 1 of 6: 1-deoxy-D-xylulose-5-phosphate reductoisomerase (EC 1.1.1.267). Genes: dxr (FHS42_003115, A0A7W9UZ54)
  2-C-methyl-D-erythritol 4-phosphate + NADP(+) = 1-deoxy-D-xylulose 5-phosphate + NADPH + H(+) [RHEA:13717]
Step 2 of 6: 2-C-methyl-D-erythritol 4-phosphate cytidylyltransferase (EC 2.7.7.60). Genes: ispD (FHS42_001510, A0A7W9Q6C8)
  2-C-methyl-D-erythritol 4-phosphate + CTP + H(+) = 4-CDP-2-C-methyl-D-erythritol + diphosphate [RHEA:13429]
Step 3 of 6: 4-(cytidine 5'-diphospho)-2-C-methyl-D-erythritol kinase (EC 2.7.1.148). Genes: ispE (FHS42_005398, A0A7W9V0N8)
  4-CDP-2-C-methyl-D-erythritol + ATP = 4-CDP-2-C-methyl-D-erythritol 2-phosphate + ADP + H(+) [RHEA:18437]
Step 4 of 6: 2-C-methyl-D-erythritol 2,4-cyclodiphosphate synthase (EC 4.6.1.12). Genes: ispF (FHS42_001511, A0A7W9Q6V6)
  4-CDP-2-C-methyl-D-erythritol 2-phosphate = 2-C-methyl-D-erythritol 2,4-cyclic diphosphate + CMP [RHEA:23864]
Step 6 of 6: 4-hydroxy-3-methylbut-2-enyl diphosphate reductase (EC 1.17.7.4). Genes: ispH (FHS42_007338, A0A7W9QH92)
  isopentenyl diphosphate + 2 oxidized [2Fe-2S]-[ferredoxin] + H2O = (2E)-4-hydroxy-3-methylbut-2-enyl diphosphate + 2 reduced [2Fe-2S]-[ferredoxin] + 2 H(+) [RHEA:24488]
  dimethylallyl diphosphate + 2 oxidized [2Fe-2S]-[ferredoxin] + H2O = (2E)-4-hydroxy-3-methylbut-2-enyl diphosphate + 2 reduced [2Fe-2S]-[ferredoxin] + 2 H(+) [RHEA:24825]
Step 6 of 6: 4-hydroxy-3-methylbut-2-enyl diphosphate reductase (EC 1.17.7.4). Genes: ispH (FHS42_003766, A0A7W9V0D2)
  dimethylallyl diphosphate + 2 oxidized [2Fe-2S]-[ferredoxin] + H2O = (2E)-4-hydroxy-3-methylbut-2-enyl diphosphate + 2 reduced [2Fe-2S]-[ferredoxin] + 2 H(+) [RHEA:24825]
  isopentenyl diphosphate + 2 oxidized [2Fe-2S]-[ferredoxin] + H2O = (2E)-4-hydroxy-3-methylbut-2-enyl diphosphate + 2 reduced [2Fe-2S]-[ferredoxin] + 2 H(+) [RHEA:24488]
